Fatty acid biosynthesis in Tolumonas osonensis

Class: Lipid metabolism. Proteins placed by automatic annotation (unreviewed entries).

Member: enoyl-[acyl-carrier-protein] reductase (NADH) (EC 1.3.1.9); trans-2-enoyl-CoA reductase (NAD(+)) (EC 1.3.1.44). Genes: fabV (HNR75_001160, A0A841G8H4)
  a 2,3-saturated acyl-[ACP] + NAD(+) = a (2E)-enoyl-[ACP] + NADH + H(+) [RHEA:10240]
  a 2,3-saturated acyl-CoA + NAD(+) = a (2E)-enoyl-CoA + NADH + H(+) [RHEA:18177]
Member: beta-ketoacyl-[acyl-carrier-protein] synthase III (EC 2.3.1.180). Genes: fabH (HNR75_001312, A0A841GFJ2)
  malonyl-[ACP] + acetyl-CoA + H(+) = 3-oxobutanoyl-[ACP] + CO2 + CoA [RHEA:12080]
Member: 3-hydroxyacyl-[acyl-carrier-protein] dehydratase (EC 4.2.1.59); trans-2-decenoyl-[acyl-carrier-protein] isomerase (EC 5.3.3.14). Genes: fabA (HNR75_001615, A0A841GDN0)
  a (3R)-hydroxyacyl-[ACP] = a (2E)-enoyl-[ACP] + H2O [RHEA:13097]
  (3R)-hydroxydecanoyl-[ACP] = (2E)-decenoyl-[ACP] + H2O [RHEA:41860]
  (2E)-decenoyl-[ACP] = (3Z)-decenoyl-[ACP] [RHEA:23568]
Member: 3-oxoacyl-[acyl-carrier-protein] reductase (EC 1.1.1.100). Genes: HNR75_001310 (A0A841G8F8)
  a (3R)-hydroxyacyl-[ACP] + NADP(+) = a 3-oxoacyl-[ACP] + NADPH + H(+) [RHEA:17397]
Member: beta-ketoacyl-[acyl-carrier-protein] synthase I (EC 2.3.1.41). Genes: HNR75_000696 (A0A841G6Q6)
  a fatty acyl-[ACP] + malonyl-[ACP] + H(+) = a 3-oxoacyl-[ACP] + holo-[ACP] + CO2 [RHEA:22836]
  (3Z)-decenoyl-[ACP] + malonyl-[ACP] + H(+) = 3-oxo-(5Z)-dodecenoyl-[ACP] + holo-[ACP] + CO2 [RHEA:54940]
Member: beta-ketoacyl-[acyl-carrier-protein] synthase I (EC 2.3.1.41); beta-ketoacyl-[acyl-carrier-protein] synthase II (EC 2.3.1.179). Genes: HNR75_002015 (A0A841GLA4), HNR75_001308 (A0A841GLN9)
  a fatty acyl-[ACP] + malonyl-[ACP] + H(+) = a 3-oxoacyl-[ACP] + holo-[ACP] + CO2 [RHEA:22836]
  (9Z)-hexadecenoyl-[ACP] + malonyl-[ACP] + H(+) = 3-oxo-(11Z)-octadecenoyl-[ACP] + holo-[ACP] + CO2 [RHEA:55040]
Other members. Genes: HNR75_000962 (A0A841GJT4), acpP (HNR75_001309, A0A841GPH5)
